KBase model GCF_000746585.1: Lipopolysaccharide Biosynthesis / Recycling
Organism: Rickettsiales bacterium Ac37b
10 reactions.
The model file names no subsystems; reactions are grouped by the subsystem or pathway that their identifiers have in BiGG, VMH, KEGG or MetaCyc, so a group may be only a fragment of its pathway.

1. LPS heptose kinase I (LPS core synthesis)
   ATP + heptosyl-heptosyl-kdo2-lipidA → ADP + 4 H+ + phospho-heptosyl-heptosyl-kdo2-lipidA  (cytosol)

2. heptosyltransferase III (LPS core synthesis)
   ADP-L-glycero-D-manno-heptose + phospho-heptosyl-heptosyl-kdo2-lipidA → ADP + heptosyl-phospho-heptosyl-heptosyl-kdo2-lipidA  (cytosol)

3. LPS heptose kinase II (LPS core synthesis)
   ATP + heptosyl-phospho-heptosyl-heptosyl-kdo2-lipidA → ADP + H+ + phospho-heptosyl-phospho-heptosyl-heptosyl-kdo2-lipidA  (cytosol)

4. 3-deoxy-D-manno-octulosonic acid transferase III (LPS core biosynthesis)
   CMP-KDO + phospho-heptosyl-phospho-heptosyl-heptosyl-kdo2-lipidA → CMP + H+ + kdo-phospho-heptosyl-phospho-heptosyl-heptosyl-kdo2-lipidA  (cytosol)

5. rhamnosyltransferase I (LPS core biosynthesis)
   4 H+ + dTDP-rhamnose + kdo-phospho-heptosyl-phospho-heptosyl-heptosyl-kdo2-lipidA → dTDP + inner core oligosaccharide lipid A  (cytosol)

6. glucosyltransferase I (LPS core synthesis)
   UDP-glucose + inner core oligosaccharide lipid A → UDP + 4 H+ + glucosyl-inner core oligosaccharide lipid A  (cytosol)

7. galactosyltransferase I (LPS core synthesis)
   UDP-glucose + glucosyl-inner core oligosaccharide lipid A → UDP + galactosyl-glucosyl-inner core oligosaccharide lipid A  (cytosol)

8. glucosyltransferase II (LPS core synthesis)
   UDP-glucose + galactosyl-glucosyl-inner core oligosaccharide lipid A → UDP + glucosyl-galactosyl-glucosyl-inner core oligosaccharide lipid A  (cytosol)

9. glucosyltransferase III (LPS core synthesis)
   UDP-glucose + glucosyl-galactosyl-glucosyl-inner core oligosaccharide lipid A → UDP + glucosyl-glucosyl-galactosyl-glucosyl-inner core oligosaccharide lipid A  (cytosol)

10. heptosyltransferase IV (LPS core synthesis)
   ADP-L-glycero-D-manno-heptose + glucosyl-glucosyl-galactosyl-glucosyl-inner core oligosaccharide lipid A → ADP + core oligosaccharide lipid A  (cytosol)